Pathway: Carotenoid biosynthesis - Nocardia sp. CS682
KEGG pathway noz00906
Organism: Nocardia sp. CS682 (Prokaryotes > Bacteria > Actinomycetota > Nocardia)
Derived from the reference map by orthology, which does not show that the pathway is active here.
Class: Metabolism > Metabolism of terpenoids and polyketides

Lycopene biosynthesis, geranylgeranyl-PP => lycopene (module M00097, complete in this genome):
1. Geranylgeranyl diphosphate => Prephytoene diphosphate. 2 Geranylgeranyl diphosphate <=> Diphosphate + Prephytoene diphosphate (R02065, EC 2.5.1.32). Catalysed by 15-cis-phytoene synthase: DMB37_32115, DMB37_36260.
2. Prephytoene diphosphate => 15-cis-Phytoene. Prephytoene diphosphate <=> Diphosphate + 15-cis-Phytoene (R04218, EC 2.5.1.32). Catalysed by 15-cis-phytoene synthase: DMB37_32115, DMB37_36260.
3. 15-cis-Phytoene => 15,9'-dicis-Phytofluene. Reaction R09653. No gene is listed for this step.
4. 15,9'-dicis-Phytofluene => 9,15,9'-tricis-zeta-Carotene. Reaction R09654. No gene is listed for this step.
5. 9,15,9'-tricis-zeta-Carotene => 9,9'-dicis-zeta-Carotene. Reaction R09655. No gene is listed for this step.
6. 9,9'-dicis-zeta-Carotene => 7,9,9'-tricis-Neurosporene. Reaction R09656. No gene is listed for this step.
7. 7,9,9'-tricis-Neurosporene => 7,9,7',9'-tetracis-Lycopene. Reaction R09658. No gene is listed for this step.
8. 7,9,7',9'-tetracis-Lycopene => Lycopene. Reaction R07512. No gene is listed for this step.
9. From the product of step 2: 15-cis-Phytoene => all-trans-Phytofluene. 15-cis-Phytoene + Acceptor <=> all-trans-Phytofluene + Reduced acceptor (R09692, EC 1.3.99.28, 1.3.99.29, 1.3.99.31). Catalysed by phytoene desaturase: DMB37_32125, DMB37_36255.
10. all-trans-Phytofluene => all-trans-zeta-Carotene. all-trans-Phytofluene + Acceptor <=> all-trans-zeta-Carotene + Reduced acceptor (R04787, EC 1.3.99.28, 1.3.99.29, 1.3.99.31). Catalysed by phytoene desaturase: DMB37_32125, DMB37_36255.
11. all-trans-zeta-Carotene => all-trans-Neurosporene. all-trans-zeta-Carotene + Reduced acceptor + Oxygen <=> all-trans-Neurosporene + 2 H2O + Acceptor (R04798, EC 1.3.99.26, 1.3.99.28, 1.3.99.31). Catalysed by phytoene desaturase: DMB37_32125, DMB37_36255.
12. all-trans-Neurosporene => Lycopene. all-trans-Neurosporene + Reduced acceptor + Oxygen <=> Lycopene + Acceptor + 2 H2O (R04800, EC 1.3.99.26, 1.3.99.31). Catalysed by phytoene desaturase: DMB37_32125, DMB37_36255.

Zeaxanthin biosynthesis, lycopene => beta-carotene => zeaxanthin (module M01045, partly present):
1. Lycopene <=> gamma-Carotene (R05341, EC 5.5.1.19). Catalysed by lycopene beta-cyclase: DMB37_06625, DMB37_25065.
2. gamma-Carotene <=> beta-Carotene (R03824, EC 5.5.1.19). Catalysed by lycopene beta-cyclase: DMB37_06625, DMB37_25065.
3. beta-Carotene => beta-Cryptoxanthin. Reaction R07558. No gene is listed for this step.
4. beta-Cryptoxanthin => Zeaxanthin. Reaction R07559. No gene is listed for this step.

Further reactions:
- delta-Carotene <=> alpha-Carotene (R06962, EC 5.5.1.19). Catalysed by lycopene beta-cyclase: DMB37_06625, DMB37_25065.
- Prephytoene diphosphate => 15-cis-Phytoene. Prephytoene diphosphate <=> all-trans-Phytoene + Diphosphate (R07270, EC 2.5.1.32). Catalysed by 15-cis-phytoene synthase: DMB37_32115, DMB37_36260.
- all-trans-Neurosporene <=> beta-Zeacarotene (R04801, EC 5.5.1.19). Catalysed by lycopene beta-cyclase: DMB37_06625, DMB37_25065.
- beta-Zeacarotene <=> 7,8-Dihydro-beta-carotene (R07856, EC 5.5.1.19). Catalysed by lycopene beta-cyclase: DMB37_06625, DMB37_25065.
- gamma-Carotene => Chlorobactene. gamma-Carotene + 2 Acceptor <=> Chlorobactene + 2 Reduced acceptor (R07541, EC 1.3.99.39). Catalysed by carotenoid phi-ring synthase / carotenoid chi-ring synthase: DMB37_36275.
- beta-Carotene => beta-Isorenieratene. beta-Carotene + 2 Acceptor <=> beta-Isorenieratene + 2 Reduced acceptor (R07857, EC 1.3.99.39). Catalysed by carotenoid phi-ring synthase / carotenoid chi-ring synthase: DMB37_36275.
- beta-Isorenieratene => Isorenieratene. beta-Isorenieratene + 2 Acceptor <=> Isorenieratene + 2 Reduced acceptor (R07858, EC 1.3.99.39). Catalysed by carotenoid phi-ring synthase / carotenoid chi-ring synthase: DMB37_36275.

Modules complete in this genome:
- Lycopene biosynthesis, geranylgeranyl-PP => lycopene (M00097)
